RNA biosynthesis > DNA-dependent RNA polymerase (Pol) complexes > Pol IV catalytic components
Chenopodium quinoa, MapMan bin assignment (PLAZA 5.0)

Identifier: 15.1.4
Parent bin: RNA biosynthesis > DNA-dependent RNA polymerase (Pol) complexes
Child terms with annotated genes: RNA biosynthesis > DNA-dependent RNA polymerase (Pol) complexes > Pol IV catalytic components > subunit 1 (2); RNA biosynthesis > DNA-dependent RNA polymerase (Pol) complexes > Pol IV catalytic components > subunit 2 (4)

RNA biosynthesis > DNA-dependent RNA polymerase (Pol) complexes > Pol IV catalytic components > subunit 1 (2):
- LOC110702509 (DNA-directed RNA polymerase IV subunit 1-like)
- AUR62010662

RNA biosynthesis > DNA-dependent RNA polymerase (Pol) complexes > Pol IV catalytic components > subunit 2 (4):
- AUR62023046
- LOC110705654 (DNA-directed RNA polymerases IV and V subunit 2-like)
- LOC110710286 (DNA-directed RNA polymerase D subunit 2b-like)
- LOC110696305 (DNA-directed RNA polymerase D subunit 2b-like)
